Organism: Zea mays M37W
Source: MaizeGDB_E2P2_M37W E2P2 pathway table (computationally predicted pathway/genome database)

Reactions in order:
1. sulfite + dioxygen + H2O => hydrogen peroxide + sulfate (EC 1.8.3.1)
   enzyme: sulfite oxidase, encoded by Zm00032ab037590

Genes (1): Zm00032ab037590

This is the pathway sulfite oxidation IV

Identifier: PWY-5326
Pathway class: Sulfite Oxidation
Evidence in the reference record: computational

Summary (from the reference record of this pathway):
General background: Sulfite is generated endogenously by the metabolism of sulfur-containing amino acids such as methionine and cysteine. In addition, sulfite is formed from sulfur dioxide, an environmental pollutant, and is provided exogenously, either as a constituent of certain fruits, or as a preservative in dried fruits, vegetables and wine [PMID 8586770] [PMID 16407262]. Sulfite in excess will cause damage to the organism, by breaking disulfide bridges (sulfitolysis), forming metabolic inhibitors such as hydroxysulfonates and interfere with the availability of essential cations required for nutrition. About the pathway: Sulfite oxidation is different in plants and animals. In vertebrates the role of sulfite oxidation lays in the detoxification of sulfite derived from the decomposition of sulfur-containing amino acids. Plants assimilate sulfur by reducing sulfate via sulfite to sulfide to form cysteine. One major point is the different location of sulfite oxidase (SO). The enzyme is found in vertebrates in the mitochondria whereas the plant SO has been localized to the peroxisome [PMID 15653809]. Sulfite oxidation constitutes a converse pathway to sulfate assimilation which has been found in chloroplasts. Therefore, peroxisomal sulfite detoxification solves the problem of having two counteracting pathways in the same cell compartment [PMID 16307306]. In contrast to its animal counterpart SO lacks the heme domain, hence being the only known Mo enzyme that possesses no other redox-active centers [PMID 11598126]. It has been demonstrated that the reaction catalyzed by sulfite oxidase involves the conversion of molecular oxygen into hydrogen peroxide [PMID 16407262]. While sulfite produced during the process of sulfate assimilation is fast converted into sulfide, SO has been discussed to serve as 'safety valve' to detoxify increased levels of sulfite [PMID 16307306] which would be harmful to plants. Under such conditions (high sulfite concentration) the catalase in the peroxisomes is inhibited and excess hydrogen peroxide adds sulfite oxidizing capacities in a non-enzymatically way, hence both enzymatic and non-enzymatic steps are involved in the sulfite oxidation in plants [PMID 16407262].
